Coenzyme A biosynthesis in Hoeflea phototrophica DFL-43

Class: Cofactor biosynthesis. Proteins placed by automatic annotation (unreviewed entries).

Sub-pathway: CoA from (R)-pantothenate
Step 1 of 5: pantothenate kinase (EC 2.7.1.33). Genes: coaA (HPDFL43_18817, A9CUU9)
  (R)-pantothenate + ATP = (R)-4'-phosphopantothenate + ADP + H(+) [RHEA:16373]
Step 3 of 5: phosphopantothenoylcysteine decarboxylase (EC 4.1.1.36); phosphopantothenate--cysteine ligase (CTP) (EC 6.3.2.5). Genes: coaBC (HPDFL43_20247, A9CWS6)
  N-[(R)-4-phosphopantothenoyl]-L-cysteine + H(+) = (R)-4'-phosphopantetheine + CO2 [RHEA:16793]
  (R)-4'-phosphopantothenate + L-cysteine + CTP = N-[(R)-4-phosphopantothenoyl]-L-cysteine + CMP + diphosphate + H(+) [RHEA:19397]
Step 4 of 5: pantetheine-phosphate adenylyltransferase (EC 2.7.7.3). Genes: coaD (HPDFL43_08319, A9D9G9)
  (R)-4'-phosphopantetheine + ATP + H(+) = 3'-dephospho-CoA + diphosphate [RHEA:19801]
Step 5 of 5: dephospho-CoA kinase (EC 2.7.1.24). Genes: coaE (HPDFL43_18722, A9CUR0)
  3'-dephospho-CoA + ATP = ADP + CoA + H(+) [RHEA:18245]
